Metabolism of xenobiotics by cytochrome P450 in [Staphylococcus] sp. CAG:324 (metagenomic species pangenome msp_0811)
Subsystem of Gut microbiome atlas model msp_0811, a genome-scale metabolic model of [Staphylococcus] sp. CAG:324 (metagenomic species pangenome msp_0811). It holds 18 reactions.
The model file names no subsystems; reactions are grouped by the subsystem or pathway that their identifiers have in BiGG, VMH, KEGG or MetaCyc, so a group may be only a fragment of its pathway.

1. 2,2-Dichloroacetaldehyde:glutathione R-transferase (rxn04894), EC 2.5.1.18
   S-(2,2-Dichloro-1-hydroxy)ethyl glutathione -> GSH + 2,2-Dichloroacetaldehyde  (cytosol)

2. RX:glutathione R-transferase (rxn04809), EC 2.5.1.18
   GSH + (1R,2S)-Naphthalene epoxide -> (1R)-Hydroxy-(2R)-glutathionyl-1,2-dihydronaphthalene  (cytosol)

3. RX:glutathione R-transferase (rxn04810), EC 2.5.1.18
   GSH + (1S,2R)-Naphthalene epoxide -> (1R)-Glutathionyl-(2R)-hydroxy-1,2-dihydronaphthalene  (cytosol)

4. RX:glutathione R-transferase (rxn04811), EC 2.5.1.18
   GSH + (1S,2R)-Naphthalene epoxide -> (1S)-Hydroxy-(2S)-glutathionyl-1,2-dihydronaphthalene  (cytosol)

5. 1-Nitronaphthalene-7,8-oxide:glutathione R-transferase (rxn04830), EC 2.5.1.18
   GSH + 1-Nitronaphthalene-7,8-oxide -> 1-Nitro-7-hydroxy-8-glutathionyl-7,8-dihydronaphthalene  (cytosol)

6. 1-Nitronaphthalene-7,8-oxide:glutathione R-transferase (rxn04831), EC 2.5.1.18
   GSH + 1-Nitronaphthalene-7,8-oxide -> 1-Nitro-7-glutathionyl-8-hydroxy-7,8-dihydronaphthalene  (cytosol)

7. 1-Nitronaphthalene-5,6-oxide:glutathione R-transferase (rxn04832), EC 2.5.1.18
   GSH + 1-Nitronaphthalene-5,6-oxide -> 1-Nitro-5-hydroxy-6-glutathionyl-5,6-dihydronaphthalene  (cytosol)

8. 1-Nitronaphthalene-5,6-oxide:glutathione R-transferase (rxn04833), EC 2.5.1.18
   GSH + 1-Nitronaphthalene-5,6-oxide -> 1-Nitro-5-glutathionyl-6-hydroxy-5,6-dihydronaphthalene  (cytosol)

9. Bromobenzene-3,4-oxide:glutathione R-transferase (rxn04872), EC 2.5.1.18
   GSH + Bromobenzene-3,4-oxide <-> 3,4-Dihydro-3-hydroxy-4-S-glutathionyl bromobenzene  (cytosol)

10. Bromobenzene-2,3-oxide:glutathione R-transferase (rxn04873), EC 2.5.1.18
   GSH + Bromobenzene-2,3-oxide <-> 2,3-Dihydro-2-S-glutathionyl-3-hydroxy bromobenzene  (cytosol)

11. Benzo[a]pyrene-4,5-oxide:glutathione R-transferase (rxn04886), EC 2.5.1.18
   GSH + Benzo[a]pyrene-4,5-oxide -> 4,5-Dihydro-4-hydroxy-5-S-glutathionyl-benzo[a]pyrene  (cytosol)

12. Benzo[a]pyrene-7,8-diol:glutathione R-transferase (rxn04887), EC 2.5.1.18
   GSH + Benzo[a]pyrene-7,8-diol <-> H2O + 7,8-Dihydro-7-hydroxy-8-S-glutathionyl-benzo[a]pyrene  (cytosol)

13. 1,1-Dichloroethylene epoxide:glutathione R-transferase (rxn04895), EC 2.5.1.18
   GSH + 2,2-Dichlorooxirane <-> H+ + Cl- + 2-(S-Glutathionyl)acetyl chloride  (cytosol)

14. Chloroacetyl chloride:glutathione R-transferase (rxn04896), EC 2.5.1.18
   GSH + Chloroacetyl chloride <-> H+ + Cl- + S-(2-Chloroacetyl)glutathione  (cytosol)

15. Trichloroethene:glutathione R-transferase (rxn04903), EC 2.5.1.18
   GSH + TCE <-> H+ + Cl- + DCVG  (cytosol)

16. 2-(S-Glutathionyl)acetyl chloride:glutathione R-transferase (rxn07181), EC 2.5.1.18
   GSH + 2-(S-Glutathionyl)acetyl chloride <-> H+ + Cl- + 2-(S-Glutathionyl)acetyl glutathione  (cytosol)

17. 1,2-Dibromoethane:glutathione R-transferase (rxn04916), EC 2.5.1.18
   GSH + 1,2-Dibromoethane <-> H+ + 2 HBr + Glutathione episulfonium ion  (cytosol)

18. 2-Bromoacetaldehyde:glutathione R-transferase (rxn04919), EC 2.5.1.18
   GSH + 2-Bromoacetaldehyde <-> H+ + HBr + S-(Formylmethyl)glutathione  (cytosol)